Organism: Solanum tuberosum
Source: MapMan bin assignment (PLAZA 5.0)

Genes assigned to this bin (1):
- LOC102599907 (uncharacterized LOC102599907)

MapMan bin: Coenzyme metabolism > chlorophyll metabolism > chlorophyll homeostasis > regulatory factor (BCM)
Identifier: 7.13.3.1
Parent bin: Coenzyme metabolism > chlorophyll metabolism > chlorophyll homeostasis
